Glutathione metabolism - Amycolatopsis bartoniae
KEGG pathway abar00480
Organism: Amycolatopsis bartoniae (Prokaryotes > Bacteria > Actinomycetota > Amycolatopsis)
Projected from a reference pathway through KEGG orthologs, so not all of it need apply to this organism.
Class: Metabolism > Metabolism of other amino acids

Reactions
- L-Glutamate => gamma-L-Glutamyl-L-cysteine. ATP + L-Glutamate + L-Cysteine <=> ADP + Orthophosphate + gamma-L-Glutamyl-L-cysteine (R00894, EC 6.3.2.2). Catalysed by glutamate---cysteine ligase: AMYBAR_002811; glutamate---cysteine ligase / carboxylate-amine ligase: AMYBAR_002578, AMYBAR_003614, AMYBAR_005626, AMYBAR_005635.
- 5-Oxoproline => L-Glutamate. ATP + 5-Oxoproline + 2 H2O <=> ADP + Orthophosphate + L-Glutamate (R00251, EC 3.5.2.9). Catalysed by 5-oxoprolinase (ATP-hydrolysing) subunit A: AMYBAR_001378, AMYBAR_006101.
- Glutathione => Glutathione disulfide. Hydrogen peroxide + 2 Glutathione <=> Glutathione disulfide + 2 H2O (R00274, EC 1.11.1.9). Catalysed by glutathione peroxidase: AMYBAR_004331.
- Glutathione => Cys-Gly + L-Glutamate. Glutathione + H2O <=> Cys-Gly + L-Glutamate (R00494, EC 3.4.19.13). Catalysed by gamma-glutamyltranspeptidase / glutathione hydrolase: AMYBAR_001218, AMYBAR_002350, ggt (AMYBAR_003114), AMYBAR_004368.
- Cys-Gly => Glycine + L-Cysteine. Cys-Gly + H2O <=> L-Cysteine + Glycine (R00899, EC 3.4.11.1, 3.4.11.2). Catalysed by leucyl aminopeptidase: AMYBAR_000952, AMYBAR_005872; aminopeptidase N: pepN (AMYBAR_001667).
- Glutathione + L-Amino acid => (5-L-Glutamyl)-L-amino acid + Cys-Gly. Glutathione + L-Amino acid <=> Cys-Gly + (5-L-Glutamyl)-L-amino acid (R01262, EC 2.3.2.2). Catalysed by gamma-glutamyltranspeptidase / glutathione hydrolase: AMYBAR_001218, AMYBAR_002350, ggt, AMYBAR_004368.
- R-S-Glutathione => R-S-Cysteinylglycine + L-Glutamate. R-S-Glutathione + H2O <=> R-S-Cysteinylglycine + L-Glutamate (R03916, EC 2.3.2.2). Catalysed by gamma-glutamyltranspeptidase / glutathione hydrolase: AMYBAR_001218, AMYBAR_002350, ggt, AMYBAR_004368.
- R-S-Cysteinylglycine => S-Substituted L-cysteine + Glycine. R-S-Cysteinylglycine + H2O <=> S-Substituted L-cysteine + Glycine (R04951, EC 3.4.11.1, 3.4.11.2). Catalysed by leucyl aminopeptidase: AMYBAR_000952, AMYBAR_005872; aminopeptidase N: pepN.
- NADP+ => NADPH. Isocitrate + NADP+ <=> 2-Oxoglutarate + CO2 + NADPH + H+ (R00267, EC 1.1.1.42). Catalysed by isocitrate dehydrogenase: AMYBAR_000746.
- NADP+ => NADPH. 6-Phospho-D-gluconate + NADP+ <=> D-Ribulose 5-phosphate + CO2 + NADPH + H+ (R01528, EC 1.1.1.44). Catalysed by 6-phosphogluconate dehydrogenase: gndA (AMYBAR_007051).
- NADP+ => NADPH. beta-D-Glucose 6-phosphate + NADP+ <=> D-Glucono-1,5-lactone 6-phosphate + NADPH + H+ (R02736, EC 1.1.1.363, 1.1.1.49). Catalysed by glucose-6-phosphate 1-dehydrogenase: zwf (AMYBAR_004236).
- L-Ornithine => Putrescine. L-Ornithine <=> Putrescine + CO2 (R00670, EC 4.1.1.17). Catalysed by ornithine decarboxylase: AMYBAR_005596.
- Putrescine => Spermidine. S-Adenosylmethioninamine + Putrescine <=> 5'-Methylthioadenosine + Spermidine (R01920, EC 2.5.1.16). Catalysed by spermidine synthase: AMYBAR_005598.
- Cadaverine => Aminopropylcadaverine. S-Adenosylmethioninamine + Cadaverine <=> 5'-Methylthioadenosine + Aminopropylcadaverine (R08359, EC 2.5.1.16). Catalysed by spermidine synthase: AMYBAR_005598.
